A KEGG organism pathway
Organism: Flagellimonas marinaquae (Prokaryotes > Bacteria > Bacteroidota > Flagellimonas)
Projected from a reference pathway through KEGG orthologs, so not all of it need apply to this organism.

## Genes
eno (LDL77_04975): phosphopyruvate hydratase [K01689; EC 4.2.1.11]
LDL77_12790: polyribonucleotide nucleotidyltransferase [K00962; EC 2.7.7.8]
rnr (LDL77_08865): ribonuclease R [K12573; EC 3.1.13.1]
LDL77_00190: DEAD/DEAH box helicase [K05592; EC 5.6.2.7]
recQ (LDL77_03145): DNA helicase RecQ [K03654; EC 5.6.2.4]
LDL77_17320: RecQ family ATP-dependent DNA helicase [K03654; EC 5.6.2.4]
rho (LDL77_04070): transcription termination factor Rho [K03628]
rny (LDL77_03085): ribonuclease Y [K18682; EC 3.1.-.-]
LDL77_01700: ATP-dependent 6-phosphofructokinase [K00850; EC 2.7.1.11]
LDL77_11495: ATP-dependent 6-phosphofructokinase [K00850; EC 2.7.1.11]
pfkA (LDL77_16940): 6-phosphofructokinase [K00850; EC 2.7.1.11]
dnaK (LDL77_19470): molecular chaperone DnaK [K04043]
groL (LDL77_06180): chaperonin GroEL [K04077; EC 5.6.1.7]
ppk1 (LDL77_14600): polyphosphate kinase 1 [K00937; EC 2.7.4.1]
LDL77_03355: CCA tRNA nucleotidyltransferase [K00970; EC 2.7.7.19]

This pathway is RNA degradation - Flagellimonas marinaquae.
KEGG pathway maqi03018
Class: Genetic Information Processing > Folding, sorting and degradation
